Organism: Kitasatospora gansuensis. Proteins placed by automatic annotation (unreviewed entries).

Sub-pathway: L-homocysteine from S-adenosyl-L-homocysteine
Step 1 of 1: adenosylhomocysteinase (EC 3.13.2.1). Genes: ahcY (F4556_003244, A0A7W7SC18), ahcY (F4556_004494, A0A7W7WJT4)
  S-adenosyl-L-homocysteine + H2O = L-homocysteine + adenosine [RHEA:21708]

Pathway: L-homocysteine biosynthesis (amino-acid biosynthesis) in Kitasatospora gansuensis.
